A KEGG organism pathway
Organism: Centruroides sculpturatus (bark scorpion) (Eukaryotes > Animals > other Arthropods > Chelicerates)
Genes are placed on KEGG's reference pathway by orthology. The organism may not use every step.

[Genes]
* Ogg1 (111624161): N-glycosylase/DNA lyase-like isoform X1 [K03660; EC 3.2.2.-, 4.2.99.18]
* Nthl1 (111629488): endonuclease III-like protein 1 isoform X1 [K10773; EC 3.2.2.-, 4.2.99.18]
* 111639587: endonuclease 8-like 1 isoform X1 [K10567; EC 3.2.2.-, 4.2.99.18]
* 111635303: uracil-DNA glycosylase-like isoform X1 [K03648; EC 3.2.2.27]
* Smug (111636714): single-strand selective monofunctional uracil DNA glycosylase-like [K10800; EC 3.2.2.-]
* 111621104: probable DNA-3-methyladenine glycosylase [K03652; EC 3.2.2.21]
* 111621105: probable DNA-3-methyladenine glycosylase [K03652; EC 3.2.2.21]
* 111636692: methyl-CpG-binding domain protein 4-like [K10801; EC 3.2.2.-]
* Tdg (111632264): uncharacterized protein LOC111632264 isoform X1 [K20813; EC 3.2.2.29]
* 111633380: uncharacterized protein LOC111633380 isoform X1 [K10771; EC 3.1.11.2]
* 111638577: uncharacterized protein LOC111638577 [K10771; EC 3.1.11.2]
* PNKP (111623409): bifunctional polynucleotide phosphatase/kinase-like isoform X1 [K08073; EC 3.1.3.32, 2.7.1.78]
* 111621500: DNA polymerase beta-like [K02330; EC 2.7.7.7, 4.2.99.-]
* 111635302: DNA polymerase lambda-like [K03512; EC 2.7.7.7, 4.2.99.-]
* Dsp1 (111624015): high mobility group protein B2-like [K10802]
* Parp1 (111616588): poly [ADP-ribose] polymerase 1-like [K24070; EC 2.4.2.30]
* 111631638: poly [ADP-ribose] polymerase 2-like isoform X1 [K28005; EC 2.4.2.30]
* 111632797: poly [ADP-ribose] polymerase 4-like isoform X1 [K10798; EC 2.4.2.-]
* 111612417: poly(ADP-ribose) glycohydrolase-like isoform X1 [K07759; EC 3.2.1.143]
* 111627992: uncharacterized protein LOC111627992 [K07759; EC 3.2.1.143]
* 111638849: poly(ADP-ribose) glycohydrolase ARH3-like [K11687; EC 3.2.1.143]
* 111627534: aprataxin-like [K10863; EC 3.6.1.70, 3.6.1.71, 3.6.1.72]
* XRCC1 (111623073): DNA repair protein XRCC1-like [K10803]
* tam (111627934): DNA polymerase subunit gamma-1-like [K02332; EC 2.7.7.7]
* DNApol-gamma35 (111613986): DNA polymerase subunit gamma-2, mitochondrial-like isoform X1 [K02333]
* DNAlig3 (111620413): DNA ligase 3-like [K10776; EC 6.5.1.1]
* PolD1 (111617529): DNA polymerase delta catalytic subunit-like [K02327; EC 2.7.7.7]
* PolD2 (111623094): DNA polymerase delta subunit 2-like [K02328]
* DNApol-epsilon255 (111615924): DNA polymerase epsilon catalytic subunit A-like isoform X1 [K02324; EC 2.7.7.7]
* DNApol-epsilon58 (111630251): DNA polymerase epsilon subunit 2-like [K02325; EC 2.7.7.7]
* 111614083: DNA polymerase epsilon subunit 3-like [K02326; EC 2.7.7.7]
* 111618643: DNA polymerase epsilon subunit 3-like [K02326; EC 2.7.7.7]
* 111638451: DNA polymerase epsilon subunit 4-like isoform X1 [K03506; EC 2.7.7.7]
* 111619576: proliferating cell nuclear antigen-like [K04802]
* PCNA (111633160): proliferating cell nuclear antigen-like [K04802]
* Gnf1 (111631071): replication factor [K10754]

This pathway is Base excision repair - Centruroides sculpturatus (bark scorpion).
KEGG pathway cscu03410
Class: Genetic Information Processing > Replication and repair
